Pathway: Oxidative phosphorylation - Vreelandella sp. SM1641
KEGG pathway vrs00190
Organism: Vreelandella sp. SM1641 (Prokaryotes > Bacteria > other Gammaproteobacteria > Vreelandella)
Derived from the reference map by orthology, which does not show that the pathway is active here.
Class: Metabolism > Energy metabolism

Reactions
Succinate + Quinone => Fumarate + Hydroquinone. Quinone + Succinate <=> Hydroquinone + Fumarate (R02164, EC 1.3.5.1). Catalysed by succinate dehydrogenase flavoprotein subunit: sdhA (V8F66_05860); succinate dehydrogenase iron-sulfur subunit: V8F66_05865; succinate dehydrogenase cytochrome b subunit: sdhC (V8F66_05850); succinate dehydrogenase membrane anchor subunit: sdhD (V8F66_05855); succinate dehydrogenase flavoprotein subunit: frdA (V8F66_18580); succinate dehydrogenase iron-sulfur subunit: V8F66_18575; succinate dehydrogenase subunit C: V8F66_18570; succinate dehydrogenase subunit D: frdD (V8F66_18565).
Ubiquinone + NADH + H+ => Ubiquinol + NAD+. Ubiquinone + NADH + H+ + 4 H+ <=> Ubiquinol + NAD+ + 4 H+ (R11945, EC 7.1.1.2). Catalysed by NADH-quinone oxidoreductase subunit A: V8F66_22925; NADH-quinone oxidoreductase subunit H: V8F66_22935; NADH-quinone oxidoreductase subunit J: V8F66_22940; NADH-quinone oxidoreductase subunit L: V8F66_22950; NADH-quinone oxidoreductase subunit M: V8F66_22955; NADH-quinone oxidoreductase subunit N: V8F66_22960; NAD(P)H-quinone oxidoreductase subunit 4L: nuoK (V8F66_22945).

Other genes on the map
V8F66_07335: NAD(P)/FAD-dependent oxidoreductase [K03885; EC 1.6.5.9]
petA (V8F66_08355): (GenBank) ubiquinol-cytochrome c reductase iron-sulfur subunit [K00411; EC 7.1.1.8]
petA (V8F66_22450): (GenBank) ubiquinol-cytochrome c reductase iron-sulfur subunit [K00411; EC 7.1.1.8]
V8F66_08360: cytochrome bc complex cytochrome b subunit [K00412]
V8F66_08365: cytochrome c1 [K00413]
cyoE (V8F66_05130): (GenBank) heme o synthase [K02257; EC 2.5.1.141]
cyoE (V8F66_11470): (GenBank) heme o synthase [K02257; EC 2.5.1.141]
cyoD (V8F66_05125): (GenBank) cytochrome o ubiquinol oxidase subunit IV [K02300]
V8F66_11495: cytochrome c oxidase subunit 3 [K02276; EC 7.1.1.9]
ctaD (V8F66_11505): (GenBank) cytochrome c oxidase subunit I [K02274; EC 7.1.1.9]
ctaD (V8F66_12825): (GenBank) cytochrome c oxidase subunit I [K15408; EC 7.1.1.9]
coxB (V8F66_11510): (GenBank) cytochrome c oxidase subunit II [K02275; EC 7.1.1.9]
coxB (V8F66_12830): (GenBank) cytochrome c oxidase subunit II [K02275; EC 7.1.1.9]
V8F66_11500: cytochrome c oxidase assembly protein [K02258]
V8F66_11475: COX15/CtaA family protein [K02259; EC 1.17.99.9]
ccoN (V8F66_16530): (GenBank) cytochrome-c oxidase, cbb3-type subunit I [K00404; EC 7.1.1.9]
ccoO (V8F66_16535): (GenBank) cytochrome-c oxidase, cbb3-type subunit II [K00405]
V8F66_16540: CcoQ/FixQ family Cbb3-type cytochrome c oxidase assembly chaperone [K00407]
ccoP (V8F66_16545): (GenBank) cytochrome-c oxidase, cbb3-type subunit III [K00406]
cyoC (V8F66_05120): (GenBank) cytochrome o ubiquinol oxidase subunit III [K02299]
cyoB (V8F66_05115): (GenBank) cytochrome o ubiquinol oxidase subunit I [K02298; EC 7.1.1.3]
cyoA (V8F66_05110): (GenBank) ubiquinol oxidase subunit II [K02297; EC 7.1.1.3]
V8F66_11610: cytochrome ubiquinol oxidase subunit I [K00425; EC 7.1.1.7]
V8F66_17110: cytochrome ubiquinol oxidase subunit I [K00425; EC 7.1.1.7]
cydB (V8F66_11605): (GenBank) cytochrome d ubiquinol oxidase subunit II [K00426; EC 7.1.1.7]
cydB (V8F66_17105): (GenBank) cytochrome d ubiquinol oxidase subunit II [K00426; EC 7.1.1.7]
cydX (V8F66_17100): (GenBank) cytochrome bd-I oxidase subunit CydX [K00424; EC 7.1.1.7]
atpA (V8F66_21840): (GenBank) F0F1 ATP synthase subunit alpha [K02111; EC 7.1.2.2, 7.2.2.1]
atpD (V8F66_21830): (GenBank) F0F1 ATP synthase subunit beta [K02112; EC 7.1.2.2, 7.2.2.1]
atpG (V8F66_21835): (GenBank) F0F1 ATP synthase subunit gamma [K02115]
V8F66_21845: F0F1 ATP synthase subunit delta [K02113]
V8F66_21825: F0F1 ATP synthase subunit epsilon [K02114]
atpB (V8F66_21860): (GenBank) F0F1 ATP synthase subunit A [K02108]
V8F66_21850: F0F1 ATP synthase subunit B [K02109]
atpE (V8F66_21855): (GenBank) F0F1 ATP synthase subunit C [K02110]
V8F66_22380: V-type ATP synthase subunit B [K02118]
V8F66_22375: V-type ATP synthase subunit D [K02120]
V8F66_22370: V-type ATP synthase subunit I [K02123]
V8F66_22365: ATP synthase subunit C [K02124]
ppa (V8F66_09890): (GenBank) inorganic diphosphatase [K01507; EC 3.6.1.1]
ppk1 (V8F66_16875): (GenBank) polyphosphate kinase 1 [K00937; EC 2.7.4.1]

Modules complete in this genome
Fumarate reductase, prokaryotes (M00150)
Cytochrome c oxidase, cbb3-type (M00156)
Cytochrome bd ubiquinol oxidase (M00153)
Succinate dehydrogenase, prokaryotes (M00149)
Cytochrome bc1 complex respiratory unit (M00151)
Cytochrome c oxidase, prokaryotes (M00155)
Cytochrome o ubiquinol oxidase (M00417)
F-type ATPase, prokaryotes and chloroplasts (M00157)
